MapMan bin: Coenzyme metabolism > chlorophyll metabolism > chlorophyll biosynthesis > magnesium-chelatase complex > component CHLH
Species: Hordeum vulgare
Database: MapMan bin assignment (PLAZA 5.0)
Identifier: 7.13.1.1.2
Parent bin: Coenzyme metabolism > chlorophyll metabolism > chlorophyll biosynthesis > magnesium-chelatase complex

Genes assigned to this bin (1):
- Horvu_MOREX_2H01G155500
